# Predicted complex C1QBP-LBR-RNASEH1
Organism: Homo sapiens
Complex Portal accession: CPX-25237

Components:
RNASEH1 (Ribonuclease H1, UniProt O60930)
C1QBP (Complement component 1 Q subcomponent-binding protein, mitochondrial, UniProt Q07021)
LBR (Delta(14)-sterol reductase LBR, UniProt Q14739)

hu.MAP: huMAP3_07773.1
Evidence: machine learning method evidence used in automatic assertion (ECO:0008004)